Pathway: Exopolysaccharide biosynthesis - Dyella jiangningensis
KEGG pathway dji00543
Organism: Dyella jiangningensis (Prokaryotes > Bacteria > other Gammaproteobacteria > Dyella)
The steps and any description are KEGG's general ones. This genome's genes are matched to them by orthology.
Class: Metabolism > Glycan biosynthesis and metabolism

Genes
* CH75_07835: UDP-phosphate N-acetylglucosaminyl-1-phosphate transferase [K02851; EC 2.7.8.33, 2.7.8.35]
* CH75_03745: glycosyl transferase family 2 [K11936; EC 2.4.1.-]
